BRF1
Organism: Homo sapiens

Predicted complexes listed under this subunit:
1. CLEC4C, BRF1, RCE1 [hu.MAP3]
2. BRF1, VCPKMT, INPP5F [hu.MAP3]
3. BRF1, NEIL2, SMYD3, PSG11 [hu.MAP3]
4. ZNF865, AREG, ZNF77, LDLRAD1, TMC4, ZNF564, ZNF526, BRF1, DUOX1 [hu.MAP3]